Cornified envelope formation - Phlebotomus papatasi
KEGG pathway ppap04382
Organism: Phlebotomus papatasi (Eukaryotes > Animals > Insects > Diptera)
Genes are placed on KEGG's reference pathway by orthology. The organism may not use every step.
Only part of this genome's gene assignments is listed here.
Class: Organismal Systems > Development and regeneration

## Genes
- GlcT (129803333): ceramide glucosyltransferase [K00720; EC 2.4.1.80]
- 129809909: glucosylceramidase [K01201; EC 3.2.1.45]
- Fur1 (129803876): furin [K01349; EC 3.4.21.75]
- Pp2A-29B (129806269): serine/threonine-protein phosphatase 2A regulatory subunit A [K03456]
- tws (129799563): serine/threonine-protein phosphatase 2A regulatory subunit B [K04354]
- mts (129806586): serine/threonine-protein phosphatase 2A catalytic subunit [K04382; EC 3.1.3.16]
- Kdsr (129799154): 3-dehydrosphinganine reductase [K04708; EC 1.1.1.102]
- Col4a1 (129805918): collagen alpha-1(IV) chain isoform X1 [K06237]
- LanA (129802380): laminin, alpha 3/5 [K06240]
- 129798412: coagulation factor X-like [K08664; EC 3.4.21.-]
- 129803097: long-chain fatty acid transport protein 4-like [K08745; EC 6.2.1.-]
- 129805005: elongation of very long chain fatty acids protein 4-like [K10249; EC 2.3.1.199]
- shot (129802704): dystonin [K10382]
- 129802784: serine/threonine-protein phosphatase 2A regulatory subunit B'' subunit gamma-like [K11583]
- wdb (129808964): serine/threonine-protein phosphatase 2A 56 kDa regulatory subunit epsilon isoform [K11584]
- 129807041: non-lysosomal glucosylceramidase [K17108; EC 3.2.1.45]
- Liprin-gamma (129801421): kazrin [K28344]
